Biotin metabolism - Thalassospira xiamenensis
KEGG pathway txi00780
Organism: Thalassospira xiamenensis (Prokaryotes > Bacteria > Alphaproteobacteria > Thalassospira)
The steps and any description are KEGG's general ones. This genome's genes are matched to them by orthology.
Class: Metabolism > Metabolism of cofactors and vitamins

## Pimeloyl-ACP biosynthesis, BioC-BioH pathway, malonyl-ACP => pimeloyl-ACP (module M00572, partly present)
1) Malonyl-[acyl-carrier protein] => Malonyl-[acp] methyl ester. Reaction R09543. No gene is listed for this step.
2) Malonyl-[acp] methyl ester => 3-Ketoglutaryl-[acp] methyl ester. Malonyl-[acp] methyl ester + Malonyl-[acyl-carrier protein] <=> 3-Ketoglutaryl-[acp] methyl ester + CO2 + Acyl-carrier protein (R10115, EC 2.3.1.179, 2.3.1.41). Catalysed by 3-oxoacyl-[acyl-carrier-protein] synthase I: TH3_13970; 3-oxoacyl-[acyl-carrier-protein] synthase II: TH3_12290, TH3_13985.
3) 3-Ketoglutaryl-[acp] methyl ester => 3-Hydroxyglutaryl-[acp] methyl ester. 3-Ketoglutaryl-[acp] methyl ester + NADPH + H+ <=> 3-Hydroxyglutaryl-[acp] methyl ester + NADP+ (R10116, EC 1.1.1.100). Catalysed by 3-oxoacyl-[acyl-carrier protein] reductase: TH3_12925, TH3_12300, TH3_20185, TH3_13980.
4) 3-Hydroxyglutaryl-[acp] methyl ester => Enoylglutaryl-[acp] methyl ester. 3-Hydroxyglutaryl-[acp] methyl ester <=> Enoylglutaryl-[acp] methyl ester + H2O (R10117, EC 4.2.1.59). Catalysed by 3-hydroxyacyl-[acyl-carrier-protein] dehydratase: TH3_10455.
5) Enoylglutaryl-[acp] methyl ester => Glutaryl-[acp] methyl ester. Enoylglutaryl-[acp] methyl ester + NADPH + H+ <=> Glutaryl-[acp] methyl ester + NADP+ (R10118, EC 1.3.1.10). Catalysed by enoyl-[acyl-carrier protein] reductase I: TH3_06685, TH3_18910.
6) Glutaryl-[acp] methyl ester => 3-Ketopimeloyl-[acp] methyl ester. Glutaryl-[acp] methyl ester + Malonyl-[acyl-carrier protein] <=> 3-Ketopimeloyl-[acp] methyl ester + CO2 + Acyl-carrier protein (R10119, EC 2.3.1.179, 2.3.1.41). Catalysed by 3-oxoacyl-[acyl-carrier-protein] synthase I: TH3_13970; 3-oxoacyl-[acyl-carrier-protein] synthase II: TH3_12290, TH3_13985.
7) 3-Ketopimeloyl-[acp] methyl ester => 3-Hydroxypimeloyl-[acp] methyl ester. 3-Ketopimeloyl-[acp] methyl ester + NADPH + H+ <=> 3-Hydroxypimeloyl-[acp] methyl ester + NADP+ (R10120, EC 1.1.1.100). Catalysed by 3-oxoacyl-[acyl-carrier protein] reductase: TH3_12925, TH3_12300, TH3_20185, TH3_13980.
8) 3-Hydroxypimeloyl-[acp] methyl ester => Enoylpimeloyl-[acp] methyl ester. 3-Hydroxypimeloyl-[acp] methyl ester <=> Enoylpimeloyl-[acp] methyl ester + H2O (R10121, EC 4.2.1.59). Catalysed by 3-hydroxyacyl-[acyl-carrier-protein] dehydratase: TH3_10455.
9) Enoylpimeloyl-[acp] methyl ester => Pimeloyl-[acyl-carrier protein] methyl ester. Enoylpimeloyl-[acp] methyl ester + NADPH + H+ <=> Pimeloyl-[acyl-carrier protein] methyl ester + NADP+ (R10122, EC 1.3.1.10). Catalysed by enoyl-[acyl-carrier protein] reductase I: TH3_06685, TH3_18910.
10) Pimeloyl-[acyl-carrier protein] methyl ester => Pimeloyl-[acyl-carrier protein]. Reaction R09725. No gene is listed for this step.

## Further reactions
Dethiobiotin => Biotin. Dethiobiotin + Sulfur donor + 2 S-Adenosyl-L-methionine + 2 e- + 2 H+ <=> Biotin + 2 L-Methionine + 2 5'-Deoxyadenosine (R01078, EC 2.8.1.6). Catalysed by biotin synthase: TH3_20570.
Biotin => Biotinyl-5'-AMP. ATP + Biotin <=> Diphosphate + Biotinyl-5'-AMP (R01074, EC 6.3.4.15). Catalysed by BirA family transcriptional regulator, biotin operon repressor / biotin---[acetyl-CoA-carboxylase] ligase: TH3_10565.
Biotinyl-5'-AMP => Holo-[carboxylase]. Biotinyl-5'-AMP + Apo-[carboxylase] <=> AMP + Holo-[carboxylase] (R05145, EC 6.3.4.15). Catalysed by BirA family transcriptional regulator, biotin operon repressor / biotin---[acetyl-CoA-carboxylase] ligase: TH3_10565.
